N-acetylmuramate degradation in Algoriphagus aquaeductus

Class: Amino-sugar metabolism. Proteins placed by automatic annotation (unreviewed entries).

Member: N-acetylmuramic acid 6-phosphate etherase (EC 4.2.1.126). Genes: murQ (CLV31_11742, A0A326RK57)
  N-acetyl-D-muramate 6-phosphate + H2O = N-acetyl-D-glucosamine 6-phosphate + (R)-lactate [RHEA:26410]
